Hydrogen sulfide biosynthesis in Syntrophotalea carbinolica DSM 2380

Class: Sulfur metabolism. Proteins placed by automatic annotation (unreviewed entries).

Sub-pathway: sulfite from sulfate
Step 1 of 3: sulfate adenylyltransferase (EC 2.7.7.4). Genes: cysN (Pcar_1768, Q3A3P6)
  sulfate + ATP + H(+) = adenosine 5'-phosphosulfate + diphosphate [RHEA:18133]
